L-leucine biosynthesis in Methanobacterium congolense

Class: Amino-acid biosynthesis. Proteins placed by automatic annotation (unreviewed entries).

Sub-pathway: L-leucine from 3-methyl-2-oxobutanoate
Step 2 of 4: 3-isopropylmalate dehydratase (EC 4.2.1.33). Genes: hacA (MCBB_0567, A0A1D3L0G4), leuC (MCBB_2237, A0A1D3L5E7), leuD (MCBB_2236, A0A1D3L5G5)
  (2R,3S)-3-isopropylmalate = (2S)-2-isopropylmalate [RHEA:32287]
Step 4 of 4: branched-chain-amino-acid transaminase (EC 2.6.1.42). Genes: ilvE (MCBB_2343, A0A1D3L5I2)
  L-isoleucine + 2-oxoglutarate = (S)-3-methyl-2-oxopentanoate + L-glutamate [RHEA:24801]
  L-leucine + 2-oxoglutarate = 4-methyl-2-oxopentanoate + L-glutamate [RHEA:18321]
  L-valine + 2-oxoglutarate = 3-methyl-2-oxobutanoate + L-glutamate [RHEA:24813]
